Organism: Canis lupus familiaris

Receptors in cell-cell communication lists:
1. PTPRS: listed by ConnectomeDB2025; inferred from the human pair; PMID 29934346

Ligand: SLITRK6